Pathway: Mannose type O-glycan biosynthesis - Cohnella candida
KEGG pathway coh00515
Organism: Cohnella candida (Prokaryotes > Bacteria > Bacilli > Cohnella)
Projected from a reference pathway through KEGG orthologs, so not all of it need apply to this organism.
Class: Metabolism > Glycan biosynthesis and metabolism

[Reactions]
Dolichyl phosphate D-mannose + [Protein]-L-serine => (Man)1 (Ser/Thr)1. Dolichyl phosphate D-mannose + [Protein]-L-serine <=> Dolichyl phosphate + G13027 (R07620, EC 2.4.1.109). Catalysed by dolichyl-phosphate-mannose-protein mannosyltransferase: EAV92_00695.
